Organism: Asticcacaulis benevestitus DSM 16100 = ATCC BAA-896. Proteins placed by automatic annotation (unreviewed entries).

Member: 3-hydroxyacyl-CoA dehydrogenase (EC 1.1.1.35). Genes: ABENE_17900 (V4R5U0)
  a (3S)-3-hydroxyacyl-CoA + NAD(+) = a 3-oxoacyl-CoA + NADH + H(+) [RHEA:22432]

Pathway: fatty acid beta-oxidation (lipid metabolism) in Asticcacaulis benevestitus DSM 16100 = ATCC BAA-896.
